Organism: Priestia megaterium QM B1551. Proteins placed by automatic annotation (unreviewed entries).

Other members. Genes: psd (BMQ_4588, D5DSY0)

Pathway: phosphatidylethanolamine biosynthesis (phospholipid metabolism) in Priestia megaterium QM B1551.
